Pathway: Arginine biosynthesis - Rhodoferax antarcticus
KEGG pathway rac00220
Organism: Rhodoferax antarcticus (Prokaryotes > Bacteria > Betaproteobacteria > Rhodoferax)
Derived from the reference map by orthology, which does not show that the pathway is active here.
Only part of this genome's gene assignments is listed here.
Class: Metabolism > Amino acid metabolism

Reactions
* N-Acetyl-L-glutamate 5-semialdehyde => N-Acetylornithine. N-Acetylornithine + 2-Oxoglutarate <=> N-Acetyl-L-glutamate 5-semialdehyde + L-Glutamate (R02283, EC 2.6.1.11). Catalysed by acetylornithine/N-succinyldiaminopimelate aminotransferase: RA876_07470.
* Ammonia => L-Glutamine. ATP + L-Glutamate + Ammonia <=> ADP + Orthophosphate + L-Glutamine (R00253, EC 6.3.1.2). Catalysed by glutamine synthetase: RA876_01815, RA876_05680, RA876_09995.
* L-Glutamine => Carbamoyl phosphate. 2 ATP + L-Glutamine + HCO3- + H2O <=> 2 ADP + Orthophosphate + L-Glutamate + Carbamoyl phosphate (R00575, EC 6.3.5.5). Catalysed by carbamoyl-phosphate synthase large subunit: carB (RA876_11390).
* L-Arginine => L-Ornithine + Urea. L-Arginine + H2O <=> L-Ornithine + Urea (R00551, EC 3.5.3.1). Catalysed by arginase: RA876_18175.
* L-Glutamine => Ammonia. L-Glutamine + H2O <=> L-Glutamate + Ammonia (R00256, EC 6.3.5.5). Catalysed by carbamoyl-phosphate synthase large subunit: carB.
* 2-Oxoglutarate => L-Glutamate. L-Alanine + 2-Oxoglutarate <=> Pyruvate + L-Glutamate (R00258, EC 2.6.1.2). Catalysed by alanine-synthesizing transaminase: RA876_09860.

Modules complete in this genome
* Ornithine biosynthesis, glutamate => ornithine (M00028)
